GDP-alpha-D-mannose biosynthesis in Gryllotalpicola protaetiae

Class: Nucleotide-sugar biosynthesis. Proteins placed by automatic annotation (unreviewed entries).

Other members. Genes: D7I44_13470 (A0A387BTT2)
